D-tagatose 6-phosphate degradation in Anaerococcus tetradius

Class: Carbohydrate metabolism. Proteins placed by automatic annotation (unreviewed entries).

Sub-pathway: D-glyceraldehyde 3-phosphate and glycerone phosphate from D-tagatose 6-phosphate
Step 1 of 2: tagatose-6-phosphate kinase (EC 2.7.1.144). Genes: HMPREF3200_00775 (A0A133KFT1), HMPREF3200_00582 (A0A133KG74), HMPREF3200_00618 (A0A133KGF3)
  D-tagatofuranose 6-phosphate + ATP = D-tagatofuranose 1,6-bisphosphate + ADP + H(+) [RHEA:12420]
Step 2 of 2: tagatose-bisphosphate aldolase (EC 4.1.2.40). Genes: lacD (HMPREF3200_00774, A0A133KFR8)
  D-tagatofuranose 1,6-bisphosphate = D-glyceraldehyde 3-phosphate + dihydroxyacetone phosphate [RHEA:22948]
